EMBL GEMs Ancylobacter rudongensis CGMCC 1 1761: Anaplerotic Reactions
Organism: Ancylobacter rudongensis CGMCC 1 1761
8 reactions and 9 genes.
The model file names no subsystems; reactions are grouped by the subsystem or pathway that their identifiers have in BiGG, VMH, KEGG or MetaCyc, so a group may be only a fragment of its pathway.

1. Isocitrate lyase, EC 4.1.3.1
   Isocitrate → Glyoxylate + Succinate  (cytosol)
   Genes: WP_091441007.1

2. Malate synthase, EC 2.3.3.9
   Acetyl-CoA + Glyoxylate + H2O → CoA + H+ + L-Malate  (cytosol)
   Genes: WP_091441003.1

3. Malic enzyme (NAD), EC 1.1.1.39
   L-Malate + NAD+ → CO2 + NADH + Pyruvate  (cytosol)
   Genes: WP_091440514.1

4. Malic enzyme (NADP), EC 1.1.1.40
   L-Malate + NADP+ → CO2 + NADPH + Pyruvate  (cytosol)
   Genes: WP_091442942.1

5. Inorganic diphosphatase, EC 3.6.1.1
   H2O + Diphosphate → H+ + 2 Phosphate  (cytosol)
   Genes: WP_091436621.1 or WP_091441776.1 or WP_091444530.1

6. Inorganic triphosphatase, EC 3.6.1.25
   H2O + Inorganic triphosphate → H+ + Phosphate + Diphosphate  (cytosol)
   Genes: WP_091436621.1 or WP_091444530.1

7. Phosphoenolpyruvate carboxylase, EC 4.1.1.31
   CO2 + H2O + Phosphoenolpyruvate → H+ + Oxaloacetate + Phosphate  (cytosol)
   Genes: WP_091436064.1

8. Phosphoenolpyruvate carboxykinase, EC 4.1.1.49
   ATP + Oxaloacetate → ADP + CO2 + Phosphoenolpyruvate  (cytosol)
   Genes: WP_091438694.1

Genes: WP_091441007.1, WP_091441003.1, WP_091440514.1, WP_091442942.1, WP_091436621.1, WP_091441776.1, WP_091444530.1, WP_091436064.1, WP_091438694.1